Organism: Methanocella arvoryzae MRE50, genome GCF_000063445.1 (Euryarchaeota); 9 of 24 orthologous groups of one pathway present.

- CysG, Uroporphyrinogen-III C-methyltransferase (COG0007; EC 2.1.1.107): RCI_RS09695 (WP_048198418.1, 247 aa)
- CobB, Cobyrinic acid a,c-diamide synthase (COG1797; EC 6.3.5.9;EC6.3.5.11): RCI_RS05545 (WP_012035417.1, 464 aa), RCI_RS10025 (WP_012036321.1, 453 aa)
- CobQ, Cobyric acid synthase (COG1492; EC 6.3.5.10): RCI_RS02860 (WP_012034876.1, 487 aa)
- CbiB, Cobalamin biosynthesis protein CobD/CbiB (COG1270; EC 6.3.1.10): RCI_RS02905 (WP_231844924.1, 320 aa)
- CobY, GTP:adenosylcobinamide-phosphate guanylyltransferase (COG2266; EC 2.7.7.62): RCI_RS02915 (WP_012034888.1, 205 aa)
- CobS, Cobalamin synthase CobS (adenosylcobinamide-GDP ribazoletransferase) (COG0368; EC 2.7.8.26): RCI_RS02910 (WP_012034887.1, 268 aa)
- SirB, Sirohydrochlorin ferrochelatase (COG2138; EC 4.99.1.3): RCI_RS02230 (WP_048197879.1, 338 aa), RCI_RS05525 (WP_012035413.1, 133 aa), RCI_RS12910 (WP_012036894.1, 119 aa)
- CobT, NaMN:DMB phosphoribosyltransferase (COG2038; EC 2.4.2.21): RCI_RS14835 (WP_012037262.1, 354 aa)
- CbiZ, Adenosylcobinamide hydrolase (COG1865; EC 3.5.1.90): RCI_RS10020 (WP_012036320.1, 311 aa)
Not found in this genome: CobF (COG2243), CobJ (COG1010), CobM (COG2875), CobK (COG2099), CobL (COG2241), CobL (COG2242), CobH (COG2082), CobN (COG1429), CobT2 (COG4547), BtuR (COG2109), PduO (COG2096), CobU (COG2087), CbiK (COG4822), CbiG (COG2073), CbiD (COG1903)

Pathway or system: Cobalamine/B12 biosynthesis.
